EMBL GEMs Myxococcus fulvus HW 1: Glutamate metabolism
Organism: Myxococcus fulvus HW 1
5 reactions and 5 genes.
The model file names no subsystems; reactions are grouped by the subsystem or pathway that their identifiers have in BiGG, VMH, KEGG or MetaCyc, so a group may be only a fragment of its pathway.

- ATP + L-Glutamate + Ammonium -> ADP + L-Glutamine + H+ + Phosphate in the cytosol. Glutamine synthetase (EC 6.3.1.2), encoded by WP_013935923.1.
- 2-Oxoglutarate + L-Glutamine + H+ + NADH -> 2 L-Glutamate + NAD+ in the cytosol. Glutamate synthase  NADH2 (EC 1.4.1.14), encoded by WP_013940551.1.
- L-Glutamate + H2O + NAD+ -> 2-Oxoglutarate + H+ + NADH + Ammonium in the cytosol. Glutamate dehydrogenase  NAD (EC 1.4.1.4), encoded by WP_013938436.1 or WP_013940931.1.
- L-Glutamate + H2O + NADP+ <-> 2-Oxoglutarate + H+ + NADPH + Ammonium in the cytosol. Glutamate dehydrogenase (NADP) (EC 1.4.1.4), encoded by WP_013940931.1.
- 2-Oxoglutarate + L-Glutamine + H+ + NADPH -> 2 L-Glutamate + NADP+ in the cytosol. Glutamate synthase (NADPH) (EC 1.4.1.13), encoded by WP_013940551.1 and WP_043711373.1.